Glycolysis in Haloterrigena turkmenica DSM 5511

Class: Carbohydrate degradation. Proteins placed by automatic annotation (unreviewed entries).

Sub-pathway: D-glyceraldehyde 3-phosphate and glycerone phosphate from D-glucose
Step 2 of 4: glucose-6-phosphate isomerase (EC 5.3.1.9). Genes: pgi (Htur_0751, D2RX36)
  alpha-D-glucose 6-phosphate = beta-D-fructose 6-phosphate [RHEA:11816]

Sub-pathway: D-glyceraldehyde 3-phosphate from glycerone phosphate
Step 1 of 1: triose-phosphate isomerase (EC 5.3.1.1). Genes: tpiA (Htur_1904, D2RSL3)
  D-glyceraldehyde 3-phosphate = dihydroxyacetone phosphate [RHEA:18585]

Sub-pathway: pyruvate from D-glyceraldehyde 3-phosphate
Step 1 of 5: glyceraldehyde-3-phosphate dehydrogenase (phosphorylating) (EC 1.2.1.12); glyceraldehyde-3-phosphate dehydrogenase (NAD(P)(+)) (phosphorylating) (EC 1.2.1.59). Genes: gap (Htur_0284, D2RUB6)
  D-glyceraldehyde 3-phosphate + phosphate + NAD(+) = (2R)-3-phospho-glyceroyl phosphate + NADH + H(+) [RHEA:10300]
  D-glyceraldehyde 3-phosphate + phosphate + NADP(+) = (2R)-3-phospho-glyceroyl phosphate + NADPH + H(+) [RHEA:10296]
Step 2 of 5: phosphoglycerate kinase (EC 2.7.2.3). Genes: pgk (Htur_1600, D2RRC6)
  (2R)-3-phosphoglycerate + ATP = (2R)-3-phospho-glyceroyl phosphate + ADP [RHEA:14801]
Step 3 of 5: phosphoglycerate mutase (2,3-diphosphoglycerate-dependent) (EC 5.4.2.11); phosphoglycerate mutase (2,3-diphosphoglycerate-independent) (EC 5.4.2.12). Genes: gpmI (Htur_0622, D2RWD1)
  (2R)-2-phosphoglycerate = (2R)-3-phosphoglycerate [RHEA:15901]
Step 4 of 5: phosphopyruvate hydratase (EC 4.2.1.11). Genes: eno (Htur_2545, D2RVZ3)
  (2R)-2-phosphoglycerate = phosphoenolpyruvate + H2O [RHEA:10164]
Step 5 of 5: pyruvate kinase (EC 2.7.1.40). Genes: Htur_0844 (D2RXQ5)
  pyruvate + ATP = phosphoenolpyruvate + ADP + H(+) [RHEA:18157]
